Vitamin B6 metabolism in Muribaculaceae bacterium sp3 (metagenomic species pangenome msp_1242)
Subsystem of Gut microbiome atlas model msp_1242, a genome-scale metabolic model of Muribaculaceae bacterium sp3 (metagenomic species pangenome msp_1242). It holds 6 reactions.
The model file names no subsystems; reactions are grouped by the subsystem or pathway that their identifiers have in BiGG, VMH, KEGG or MetaCyc, so a group may be only a fragment of its pathway.

- ATP + Pyridoxal => ADP + Pyridoxal phosphate in the cytosol. ATP:pyridoxal 5'-phosphotransferase (EC 2.7.1.35), no gene assigned.
- 2-Oxoglutarate + 4-(Phosphonooxy)-threonine <=> L-Glutamate + 2-Oxo-3-hydroxy-4-phosphobutanoate in the cytosol. O-Phospho-4-hydroxy-L-threonine:2-oxoglutarate aminotransferase (EC 2.6.1.52), no gene assigned.
- H2O + 4-(Phosphonooxy)-threonine => Phosphate + H+ + 4-Hydroxy-L-threonine in the cytosol. O-Phospho-4-hydroxy-L-threonine phospho-lyase (adding water) (EC 4.2.3.1), no gene assigned.
- NAD + 4-(Phosphonooxy)-threonine <=> NADH + H+ + 2-Amino-3-oxo-4-phosphonooxybutyrate in the cytosol. NAD-dependent threonine 4-phosphate dehydrogenase (EC 1.1.1.262), no gene assigned.
- H+ + 2-Amino-3-oxo-4-phosphonooxybutyrate => CO2 + 3-Amino-2-oxopropyl phosphate in the cytosol. rxn05116, no gene assigned.
- 1-deoxy-D-xylulose5-phosphate + 3-Amino-2-oxopropyl phosphate => 2 H2O + Phosphate + 2 H+ + Pyridoxine phosphate in the cytosol. pyridoxine 5'-phosphate synthase (EC 2.6.99.2), no gene assigned.